# Cell cycle organisation > mitosis and meiosis > sister chromatid separation > spindle assembly checkpoint machinery > checkpoint protein (MAD1)

Organism: Eragrostis curvula
Source: MapMan bin assignment (PLAZA 5.0)

Genes assigned to this bin (1):
- EJB05_18253

Identifier: 13.3.4.5.3
Parent bin: Cell cycle organisation > mitosis and meiosis > sister chromatid separation > spindle assembly checkpoint machinery
